A KEGG organism pathway
Organism: Paralysiella testudinis (Prokaryotes > Bacteria > Betaproteobacteria > Paralysiella)
The steps and any description are KEGG's general ones. This genome's genes are matched to them by orthology.

Reaction sequence 1:
1. Acetyl-CoA <=> Acetyl phosphate. Acetyl-CoA + Orthophosphate <=> CoA + Acetyl phosphate (R00230, EC 2.3.1.8). Catalysed by phosphate acetyltransferase: pta (JQU52_14495).
2. Acetyl phosphate <=> Acetate. ATP + Acetate <=> ADP + Acetyl phosphate (R00315, EC 2.7.2.1). Catalysed by acetate kinase: JQU52_02495, JQU52_10940.

Further reactions:
- 2-Oxoglutarate + Taurine => L-Glutamate + Sulfoacetaldehyde. Taurine + 2-Oxoglutarate <=> Sulfoacetaldehyde + L-Glutamate (R01684, EC 2.6.1.55). Catalysed by taurine---2-oxoglutarate transaminase: JQU52_12055.
- L-Glutamate => 2-Oxoglutarate. L-Glutamate + NAD+ + H2O <=> 2-Oxoglutarate + Ammonia + NADH + H+ (R00243, EC 1.4.1.2). Catalysed by glutamate dehydrogenase: JQU52_12725.

This pathway is Taurine and hypotaurine metabolism - Paralysiella testudinis.
KEGG pathway ptes00430
Class: Metabolism > Metabolism of other amino acids

Modules complete in this genome:
- Phosphate acetyltransferase-acetate kinase pathway, acetyl-CoA => acetate (M00579)
